EMBL GEMs Acinetobacter parvus DSM 16617 CIP 108168: Glycolysis
Organism: Acinetobacter parvus DSM 16617 CIP 108168
3 reactions and 1 gene.
The model file names no subsystems; reactions are grouped by the subsystem or pathway that their identifiers have in BiGG, VMH, KEGG or MetaCyc, so a group may be only a fragment of its pathway.

1. Dehydrogluconokinase, EC 2.7.1.13
   ATP + 2 H+ + 2-Dehydro-D-gluconate → ADP + 6-Phospho-2-dehydro-D-gluconate  (cytosol)

2. Phosphogluconate 2 dehydrogenase, EC 1.1.1.43
   NADPH + 6-Phospho-2-dehydro-D-gluconate ⇌ 6-Phospho-D-gluconate + 2 H+ + NADP+  (cytosol)
   Genes: ACFPRF_RS01420

3. GADktpp, EC 1.1.99.3
   FAD [cytosol] + D-Gluconate [periplasm] ⇌ FADH2 [cytosol] + 2-Dehydro-D-gluconate [periplasm]